Pathway: Terpenoid backbone biosynthesis - Arachidicoccus terrestris
KEGG pathway atee00900
Organism: Arachidicoccus terrestris (Prokaryotes > Bacteria > Bacteroidota > Arachidicoccus)
The steps and any description are KEGG's general ones. This genome's genes are matched to them by orthology.
Class: Metabolism > Metabolism of terpenoids and polyketides

Terpenoids, also known as isoprenoids, are a large class of natural products consisting of isoprene (C5) units. There are two biosynthetic pathways, the mevalonate pathway and the non-mevalonate pathway or the MEP/DOXP pathway, for the terpenoid building blocks: isopentenyl diphosphate (IPP) and dimethylallyl diphosphate (DMAPP). The action of prenyltransferases then generates higher-order building blocks: geranyl diphosphate (GPP), farsenyl diphosphate (FPP), and geranylgeranyl diphosphate (GGPP), which are the precursors of monoterpenoids (C10), sesquiterpenoids (C15), and diterpenoids (C20), respectively. Condensation of these building blocks gives rise to the precursors of sterols (C30) and carotenoids (C40). The MEP/DOXP pathway is absent in higher animals and fungi, but in green plants the MEP/DOXP and mevalonate pathways co-exist in separate cellular compartments. The MEP/DOXP pathway, operating in the plastids, is responsible for the formation of essential oil monoterpenes and linalyl acetate, some sesquiterpenes, diterpenes, and carotenoids and phytol. The mevalonate pathway, operating in the cytosol, gives rise to triterpenes, sterols, and most sesquiterpenes.

## C5 isoprenoid biosynthesis, non-mevalonate pathway (module M00096, partly present)
(1) D-Glyceraldehyde 3-phosphate + Pyruvate <=> 1-Deoxy-D-xylulose 5-phosphate. Pyruvate + D-Glyceraldehyde 3-phosphate <=> 1-Deoxy-D-xylulose 5-phosphate + CO2 (R05636, EC 2.2.1.7). Catalysed by 1-deoxy-D-xylulose-5-phosphate synthase: dxs (K9M52_10295).
(2) 1-Deoxy-D-xylulose 5-phosphate => 2-C-Methyl-D-erythritol 4-phosphate. 2-C-Methyl-D-erythritol 4-phosphate + NADP+ <=> 1-Deoxy-D-xylulose 5-phosphate + NADPH + H+ (R05688, EC 1.1.1.267). Catalysed by 1-deoxy-D-xylulose-5-phosphate reductoisomerase: K9M52_06125.
(3) 2-C-Methyl-D-erythritol 4-phosphate => 4-(Cytidine 5'-diphospho)-2-C-methyl-D-erythritol. 2-C-Methyl-D-erythritol 4-phosphate + CTP <=> 4-(Cytidine 5'-diphospho)-2-C-methyl-D-erythritol + Diphosphate (R05633, EC 2.7.7.60). Catalysed by 2-C-methyl-D-erythritol 4-phosphate cytidylyltransferase: K9M52_07185.
(4) 4-(Cytidine 5'-diphospho)-2-C-methyl-D-erythritol => 2-Phospho-4-(cytidine 5'-diphospho)-2-C-methyl-D-erythritol. 4-(Cytidine 5'-diphospho)-2-C-methyl-D-erythritol + ATP <=> 2-Phospho-4-(cytidine 5'-diphospho)-2-C-methyl-D-erythritol + ADP (R05634, EC 2.7.1.148). Catalysed by 4-diphosphocytidyl-2-C-methyl-D-erythritol kinase: ispE (K9M52_13740).
(5) 2-Phospho-4-(cytidine 5'-diphospho)-2-C-methyl-D-erythritol => 2-C-Methyl-D-erythritol 2,4-cyclodiphosphate. 2-Phospho-4-(cytidine 5'-diphospho)-2-C-methyl-D-erythritol <=> 2-C-Methyl-D-erythritol 2,4-cyclodiphosphate + CMP (R05637, EC 4.6.1.12). Catalysed by 2-C-methyl-D-erythritol 2,4-cyclodiphosphate synthase: ispF (K9M52_16945).
(6) 2-C-Methyl-D-erythritol 2,4-cyclodiphosphate => 1-Hydroxy-2-methyl-2-butenyl 4-diphosphate. 2-C-Methyl-D-erythritol 2,4-cyclodiphosphate + 2 Reduced ferredoxin <=> 1-Hydroxy-2-methyl-2-butenyl 4-diphosphate + H2O + 2 Oxidized ferredoxin (R08689, EC 1.17.7.1). Catalysed by (E)-4-hydroxy-3-methylbut-2-enyl-diphosphate synthase: ispG (K9M52_16040). Alternatively: 1-Hydroxy-2-methyl-2-butenyl 4-diphosphate + H2O + Oxidized flavodoxin <=> 2-C-Methyl-D-erythritol 2,4-cyclodiphosphate + Reduced flavodoxin (R10859, EC 1.17.7.3). Catalysed by (E)-4-hydroxy-3-methylbut-2-enyl-diphosphate synthase: ispG.
(7) 1-Hydroxy-2-methyl-2-butenyl 4-diphosphate => Isopentenyl diphosphate. 1-Hydroxy-2-methyl-2-butenyl 4-diphosphate + 2 Reduced ferredoxin + 2 H+ <=> Isopentenyl diphosphate + 2 Oxidized ferredoxin + H2O (R05884, EC 1.17.7.4). Catalysed by 4-hydroxy-3-methylbut-2-en-1-yl diphosphate reductase: K9M52_16440.
(8) Isopentenyl diphosphate <=> Dimethylallyl diphosphate. Reaction R01123. No gene is listed for this step.

## C10-C20 isoprenoid biosynthesis, bacteria (module M00364, partly present)
(1) Dimethylallyl diphosphate + Isopentenyl diphosphate => Geranyl diphosphate. Dimethylallyl diphosphate + Isopentenyl diphosphate <=> Diphosphate + Geranyl diphosphate (R01658, EC 2.5.1.1). Catalysed by geranylgeranyl diphosphate synthase, type II: K9M52_14630.
(2) Geranyl diphosphate + Isopentenyl diphosphate => trans,trans-Farnesyl diphosphate. Geranyl diphosphate + Isopentenyl diphosphate <=> Diphosphate + trans,trans-Farnesyl diphosphate (R02003, EC 2.5.1.10). Catalysed by geranylgeranyl diphosphate synthase, type II: K9M52_14630.
(3) trans,trans-Farnesyl diphosphate + Isopentenyl diphosphate => Geranylgeranyl diphosphate. trans,trans-Farnesyl diphosphate + Isopentenyl diphosphate <=> Diphosphate + Geranylgeranyl diphosphate (R02061, EC 2.5.1.29). Catalysed by geranylgeranyl diphosphate synthase, type II: K9M52_14630.

## Further reactions
* Acetyl-CoA <=> Acetoacetyl-CoA. 2 Acetyl-CoA <=> CoA + Acetoacetyl-CoA (R00238, EC 2.3.1.9). Catalysed by acetyl-CoA C-acetyltransferase: K9M52_01810.
* trans-Anhydromevalonate 5-phosphate => Isopentenyl phosphate. trans-Anhydromevalonate 5-phosphate <=> Isopentenyl phosphate + CO2 (R12895, EC 4.1.1.126). Catalysed by flavin prenyltransferase: K9M52_05950.
* 1-Hydroxy-2-methyl-2-butenyl 4-diphosphate => Dimethylallyl diphosphate. Dimethylallyl diphosphate + 2 Oxidized ferredoxin + H2O <=> 1-Hydroxy-2-methyl-2-butenyl 4-diphosphate + 2 Reduced ferredoxin + 2 H+ (R08210, EC 1.17.7.4). Catalysed by 4-hydroxy-3-methylbut-2-en-1-yl diphosphate reductase: K9M52_16440.
* trans,trans-Farnesyl diphosphate => di-trans,poly-cis-Undecaprenyl diphosphate. trans,trans-Farnesyl diphosphate + 8 Isopentenyl diphosphate <=> di-trans,poly-cis-Undecaprenyl diphosphate + 8 Diphosphate (R06447, EC 2.5.1.31). Catalysed by undecaprenyl diphosphate synthase: K9M52_11460.
* trans,trans-Farnesyl diphosphate => all-trans-Octaprenyl diphosphate. trans,trans-Farnesyl diphosphate + 5 Isopentenyl diphosphate <=> all-trans-Octaprenyl diphosphate + 5 Diphosphate (R09248, EC 2.5.1.90). Catalysed by octaprenyl-diphosphate synthase: K9M52_07235.

## Compounds on the reference map, across all species
Pyruvate; Acetyl-CoA; D-Glyceraldehyde 3-phosphate; Isopentenyl diphosphate; Dimethylallyl diphosphate; Acetoacetyl-CoA; Geranyl diphosphate; Geranylgeranyl diphosphate; (S)-3-Hydroxy-3-methylglutaryl-CoA; (R)-Mevalonate; trans,trans-Farnesyl diphosphate; (R)-5-Phosphomevalonate; (2E,6E)-Farnesol; (R)-5-Diphosphomevalonate; all-trans-Hexaprenyl diphosphate; cis-1,4-Polyisoprene; 2-trans,6-trans-Farnesal; all-trans-Nonaprenyl diphosphate; all-trans-Octaprenyl diphosphate; all-trans-Heptaprenyl diphosphate; Protein C-terminal S-farnesyl-L-cysteine; di-trans,poly-cis-Undecaprenyl diphosphate; Protein C-terminal S-farnesyl-L-cysteine methyl ester; Phytyl diphosphate; ditrans,polycis-Polyprenyl diphosphate; Polyprenol; 2-C-Methyl-D-erythritol 4-phosphate; 4-(Cytidine 5'-diphospho)-2-C-methyl-D-erythritol; 2-Phospho-4-(cytidine 5'-diphospho)-2-C-methyl-D-erythritol; 1-Deoxy-D-xylulose 5-phosphate; 2-C-Methyl-D-erythritol 2,4-cyclodiphosphate; 1-Hydroxy-2-methyl-2-butenyl 4-diphosphate; Isoprene; 2-cis,6-trans-Farnesyl diphosphate; all-trans-Decaprenyl diphosphate; trans,octacis-Decaprenyl diphosphate; Farnesylcysteine; 2-cis,6-cis-Farnesyl diphosphate; tritrans,heptacis-Undecaprenyl diphosphate; trans,polycis-Polyprenyl diphosphate; S-Farnesyl protein; trans,trans-Farnesyl phosphate; Isopentenyl phosphate; (R)-Mevalonate 3-phosphate; (R)-Mevalonate 3,5-bisphosphate; trans-Anhydromevalonate 5-phosphate

## Related pathways
* Glycolysis / Gluconeogenesis; Ubiquinone and other terpenoid-quinone biosynthesis; Cysteine and methionine metabolism
